Organism: Capsicum annuum
Source: MapMan bin assignment (PLAZA 5.0)

Genes assigned to this bin (4):
CAN.G843.54, CAN.G1034.30, CAN.G595.6, CAN.G940.18

MapMan bin: RNA processing > organelle machinery > RNA modification > C-to-U RNA editing > RNA editing factor (OZ)
Identifier: 16.11.3.3.3
Parent bin: RNA processing > organelle machinery > RNA modification > C-to-U RNA editing
